Glutathione metabolism - Pseudonocardia alni
KEGG pathway palq00480
Organism: Pseudonocardia alni (Prokaryotes > Bacteria > Actinomycetota > Pseudonocardia)
The steps and any description are KEGG's general ones. This genome's genes are matched to them by orthology.
Only part of this genome's gene assignments is listed here.
Class: Metabolism > Metabolism of other amino acids

[Reactions]
* L-Glutamate => gamma-L-Glutamyl-L-cysteine. ATP + L-Glutamate + L-Cysteine <=> ADP + Orthophosphate + gamma-L-Glutamyl-L-cysteine (R00894, EC 6.3.2.2). Catalysed by glutamate---cysteine ligase: egtA (PaSha_22875).
* Cys-Gly => Glycine + L-Cysteine. Cys-Gly + H2O <=> L-Cysteine + Glycine (R00899, EC 3.4.11.2). Catalysed by aminopeptidase N: pepN (PaSha_17535).
* R-S-Cysteinylglycine => S-Substituted L-cysteine + Glycine. R-S-Cysteinylglycine + H2O <=> S-Substituted L-cysteine + Glycine (R04951, EC 3.4.11.2). Catalysed by aminopeptidase N: pepN.
* NADP+ => NADPH. 6-Phospho-D-gluconate + NADP+ <=> D-Ribulose 5-phosphate + CO2 + NADPH + H+ (R01528, EC 1.1.1.44). Catalysed by 6-phosphogluconate dehydrogenase: gndA (PaSha_04330), gnd (PaSha_10705).
* Putrescine => Spermidine. S-Adenosylmethioninamine + Putrescine <=> 5'-Methylthioadenosine + Spermidine (R01920, EC 2.5.1.16). Catalysed by spermidine synthase: speD (PaSha_23260).
* Cadaverine => Aminopropylcadaverine. S-Adenosylmethioninamine + Cadaverine <=> 5'-Methylthioadenosine + Aminopropylcadaverine (R08359, EC 2.5.1.16). Catalysed by spermidine synthase: speD.
